Vradi08g20910 targets
Vigna radiata, PlantRegMap

Method: promoter scan with the factor's binding motif, no further support

Genes with the motif in their promoter (150):
Vradi0007s00600, Vradi0007s02330, Vradi0007s02620, Vradi0007s02630, Vradi0043s00410, Vradi0051s00610, Vradi0070s00290, Vradi0083s00440, Vradi0086s00350, Vradi0086s00440, Vradi0091s00190, Vradi0100s00650, Vradi0146s00290, Vradi0161s00100, Vradi0171s00290, Vradi0179s00420, Vradi0180s00080, Vradi01g01990, Vradi01g04440, Vradi01g04570, Vradi01g06320, Vradi01g07390, Vradi01g09160, Vradi01g10390, Vradi01g10890,
Vradi01g10990, Vradi01g12290, Vradi01g13500, Vradi0212s00010, Vradi0227s00070, Vradi0234s00370, Vradi0250s00020, Vradi0267s00110, Vradi02g00300, Vradi02g01690, Vradi02g04140, Vradi02g05370, Vradi02g06540, Vradi02g06780, Vradi02g07260, Vradi02g07600, Vradi02g09540, Vradi02g10970, Vradi02g11800, Vradi02g11810, Vradi0300s00020, Vradi0303s00120, Vradi0304s00070, Vradi0327s00040, Vradi0352s00040,
Vradi0365s00030, Vradi03g00330, Vradi03g03820, Vradi03g04760, Vradi03g05070, Vradi03g05150, Vradi03g05600, Vradi03g05790, Vradi03g06060, Vradi03g08200, Vradi03g08230, Vradi0431s00020, Vradi0434s00010, Vradi0444s00010, Vradi04g03680, Vradi04g05720, Vradi04g05730, Vradi04g07550, Vradi04g08400, Vradi04g09780, Vradi04g10340, Vradi05g01890, Vradi05g03060, Vradi05g08450, Vradi05g08500,
Vradi05g09690, Vradi05g12010, Vradi05g14210, Vradi05g14520, Vradi05g14830, Vradi05g17340, Vradi05g21280, Vradi06g00210, Vradi06g00810, Vradi06g02150, Vradi06g04140, Vradi06g04600, Vradi06g07180, Vradi06g09560, Vradi06g10020, Vradi06g15650, Vradi07g03780, Vradi07g06670, Vradi07g09020, Vradi07g10410, Vradi07g10570, Vradi07g10690, Vradi07g12830, Vradi07g15580, Vradi07g16570,
Vradi07g18670, Vradi07g18710, Vradi07g20990, Vradi07g22650, Vradi07g23230, Vradi07g26870, Vradi07g27000, Vradi08g04650, Vradi08g07300, Vradi08g07730, Vradi08g08560, Vradi08g09990, Vradi08g11250, Vradi08g11620, Vradi08g12890, Vradi08g14210, Vradi08g14260, Vradi08g20570, Vradi08g21200, Vradi08g22470, Vradi09g00480, Vradi09g00490, Vradi09g02020, Vradi09g02650, Vradi09g06290,
Vradi09g08860, Vradi09g09940, Vradi10g00730, Vradi10g02040, Vradi10g02960, Vradi10g03530, Vradi10g03970, Vradi10g05260, Vradi10g06770, Vradi10g09200, Vradi10g10920, Vradi11g01530, Vradi11g01560, Vradi11g02610, Vradi11g03610, Vradi11g06760, Vradi11g07420, Vradi11g08010, Vradi11g08060, Vradi11g08200, Vradi11g08900, Vradi11g09290, Vradi11g10810, Vradi1380s00010, Vradi1381s00010
